Organism: Salidesulfovibrio onnuriiensis IOR2, genome GCF_008001235.1 (Thermodesulfobacteriota); 12 of 21 orthologous groups of one pathway present.

- TufA, Translation elongation factor EF-Tu, a GTPase (COG0050): FGL65_RS14980 (WP_147822077.1, 397 aa)
- Pth, Peptidyl-tRNA hydrolase (COG0193; EC 3.1.1.29): FGL65_RS07165 (WP_147820507.1, 214 aa)
- PrfA, Protein chain release factor RF1 (COG0216): FGL65_RS11065 (WP_147821255.1, 356 aa)
- Efp, Translation elongation factor P (EF-P)/translation initiation factor 5A (eIF-5A) (COG0231): FGL65_RS12210 (WP_147821462.1, 185 aa)
- Tsf, Translation elongation factor EF-Ts (COG0264): FGL65_RS14400 (WP_147821971.1, 268 aa)
- InfC, Translation initiation factor IF-3 (COG0290): FGL65_RS09520 (WP_147820978.1, 198 aa)
- InfA, Translation initiation factor IF-1 (COG0361): FGL65_RS07240 (WP_147820531.1, 72 aa)
- FusA, Translation elongation factor EF-G, a GTPase (COG0480): FGL65_RS13085 (WP_147821620.1, 683 aa), FGL65_RS14380 (WP_147821967.1, 687 aa), FGL65_RS14915 (WP_147822065.1, 690 aa)
- InfB, Translation initiation factor IF-2, a GTPase (COG0532): FGL65_RS14025 (WP_147821900.1, 973 aa)
- PrfB, Protein chain release factor PrfB (COG1186): FGL65_RS11795 (WP_250645474.1, 371 aa), FGL65_RS16060 (WP_250645518.1, 143 aa)
- SelB, Selenocysteine-specific translation elongation factor SelB (COG3276): FGL65_RS09855 (WP_147821042.1, 636 aa)
- PrfC, Peptide chain release factor RF-3 (COG4108): FGL65_RS05785 (WP_147820103.1, 540 aa)
Not found in this genome: SUI1 (COG0023), SUI2 (COG1093), GCD2 (COG1184), eRF1 (COG1503), GCD7 (COG1601), TIF6 (COG1976), EFB1 (COG2092), TEF1 (COG5256), GCD11 (COG5257)

Pathway or system: Translation factors.
